EMBL GEMs Chlorobium limicola DSM 245: Glutamate metabolism
Organism: Chlorobium limicola DSM 245
4 reactions and 5 genes.
The model file names no subsystems; reactions are grouped by the subsystem or pathway that their identifiers have in BiGG, VMH, KEGG or MetaCyc, so a group may be only a fragment of its pathway.

reaction | equation | compartment | EC | gene rule | PMID
GLNS: Glutamine synthetase | ATP + L-Glutamate + Ammonium -> ADP + L-Glutamine + H+ + Phosphate | cytosol | 6.3.1.2 | WP_012465877.1 | -
GLUSy: Glutamate synthase (NADPH) | 2-Oxoglutarate + L-Glutamine + H+ + NADPH -> 2 L-Glutamate + NADP+ | cytosol | 1.4.1.13 | WP_012465318.1 and WP_012466173.1 | -
GLUDC: Glutamate Decarboxylase | L-Glutamate + H+ -> 4-Aminobutanoate + CO2 | cytosol | 4.1.1.15 | WP_012465500.1 | -
GLUDxi: Glutamate dehydrogenase  NAD | L-Glutamate + H2O + NAD+ -> 2-Oxoglutarate + H+ + NADH + Ammonium | cytosol | 1.4.1.4 | WP_012465159.1 | -